One subsystem of EMBL GEMs Blastococcus saxobsidens DD2, a genome-scale metabolic model of Blastococcus saxobsidens DD2: 6 reactions and 2 genes.
The model file names no subsystems; reactions are grouped by the subsystem or pathway that their identifiers have in BiGG, VMH, KEGG or MetaCyc, so a group may be only a fragment of its pathway.

reaction | equation | compartment | EC | gene rule | PMID
Benzoate CoA ligase | ATP + CoA + 4 H+ + Benzoate → AMP + Diphosphate + Benzoyl-CoA | cytosol | 6.2.1.25 | WP_014376316.1 | -
Benzoylsuccinyl-CoA thiolase | CoA + 4 H+ + O-Succinylbenzoyl-CoA ⇌ Succinyl-CoA + Benzoyl-CoA | cytosol | - | - | -
Succinyl:benzoate CoA transferase | 4 H+ + Succinyl-CoA + Benzoate ⇌ Succinate + Benzoyl-CoA | cytosol | - | - | -
Succinyl:4-hydroxybenzoate CoA transferase | 4-Hydroxybenzoate + Succinyl-CoA ⇌ Succinate + 4 hydroxybenoyl CoA | cytosol | - | - | -
VNDH 2 | H2O + NAD+ + 4-Hydroxybenzaldehyde → 4-Hydroxybenzoate + 2 H+ + NADH | cytosol | 1.2.1.64 | WP_014375495.1 | -
4-hydroxybenzoate--coenzyme A ligase | 4-Hydroxybenzoate + ATP + CoA → AMP + Diphosphate + 4 hydroxybenoyl CoA | cytosol | 6.2.1.27 | WP_014376316.1 | -

Subsystem: Aromatic Compound degradation